7-cyano-7-deazaguanine biosynthesis in Legionella clemsonensis

Class: Purine metabolism. Proteins placed by automatic annotation (unreviewed entries).

Member: 6-carboxytetrahydropterin synthase (EC 4.1.2.50). Genes: clem_14165 (A0A222P697)
  7,8-dihydroneopterin 3'-triphosphate + H2O = 6-carboxy-5,6,7,8-tetrahydropterin + triphosphate + acetaldehyde + 2 H(+) [RHEA:27966]
Member: 7-carboxy-7-deazaguanine synthase (EC 4.3.99.3). Genes: queE (clem_02870, A0A222P026)
  6-carboxy-5,6,7,8-tetrahydropterin + H(+) = 7-carboxy-7-carbaguanine + NH4(+) [RHEA:27974]
Member: 7-cyano-7-deazaguanine synthase (EC 6.3.4.20). Genes: queC (clem_14275, A0A222P6A0)
  7-carboxy-7-carbaguanine + NH4(+) + 2 ATP = 7-cyano-7-carbaguanine + 2 AMP + 2 diphosphate + 2 H(+) [RHEA:27982]
